Transport, Inner Membrane in Alicyclobacillus acidoterrestris ATCC 49025
Subsystem of EMBL GEMs Alicyclobacillus acidoterrestris ATCC 49025, a genome-scale metabolic model of Alicyclobacillus acidoterrestris ATCC 49025. It holds 136 reactions and 62 genes.
The model file names no subsystems; reactions are grouped by the subsystem or pathway that their identifiers have in BiGG, VMH, KEGG or MetaCyc, so a group may be only a fragment of its pathway.

- 1,2-Diacyl-sn-glycerol (didodecanoyl, n-C12:0) [periplasm] → 1,2-Diacyl-sn-glycerol (didodecanoyl, n-C12:0) [cytosol]. 1,2 diacylglycerol transport via flipping (periplasm to cytoplasm, n-C12:0), no gene assigned.
- 1,2-Diacyl-sn-glycerol (ditetradecanoyl, n-C14:0) [periplasm] → 1,2-Diacyl-sn-glycerol (ditetradecanoyl, n-C14:0) [cytosol]. 1,2 diacylglycerol transport via flipping (periplasm to cytoplasm, n-C14:0), no gene assigned.
- 1,2-Diacyl-sn-glycerol (ditetradec-7-enoyl, n-C14:1) [periplasm] → 1,2-Diacyl-sn-glycerol (ditetradec-7-enoyl, n-C14:1) [cytosol]. 1,2 diacylglycerol transport via flipping (periplasm to cytoplasm, n-C14:1), no gene assigned.
- 1,2-Diacyl-sn-glycerol (dihexadecanoyl, n-C16:0) [periplasm] → 1,2-Diacyl-sn-glycerol (dihexadecanoyl, n-C16:0) [cytosol]. 1,2 diacylglycerol transport via flipping (periplasm to cytoplasm, n-C16:0), no gene assigned.
- 1,2-Diacyl-sn-glycerol (dihexadec-9-enoyl, n-C16:1) [periplasm] → 1,2-Diacyl-sn-glycerol (dihexadec-9-enoyl, n-C16:1) [cytosol]. 1,2 diacylglycerol transport via flipping (periplasm to cytoplasm, n-C16:1), no gene assigned.
- 1,2-Diacyl-sn-glycerol (dioctadecanoyl, n-C18:0) [periplasm] → 1,2-Diacyl-sn-glycerol (dioctadecanoyl, n-C18:0) [cytosol]. 1,2 diacylglycerol transport via flipping (periplasm to cytoplasm, n-C18:0), no gene assigned.
- 1,2-Diacyl-sn-glycerol (dioctadec-11-enoyl, n-C18:1) [periplasm] → 1,2-Diacyl-sn-glycerol (dioctadec-11-enoyl, n-C18:1) [cytosol]. 1,2 diacylglycerol transport via flipping (periplasm to cytoplasm, n-C18:1), no gene assigned.
- 2-Acyl-sn-glycero-3-phosphoethanolamine (n-C12:0) [periplasm] → 2-Acyl-sn-glycero-3-phosphoethanolamine (n-C12:0) [cytosol]. 2-Acyl-sn-glycero-3-phosphoethanolamine (n-C12:0) transporter via facilitated diffusion (periplasm), no gene assigned.
- 2-Acyl-sn-glycero-3-phosphoethanolamine (n-C14:0) [periplasm] → 2-Acyl-sn-glycero-3-phosphoethanolamine (n-C14:0) [cytosol]. 2-Acyl-sn-glycero-3-phosphoethanolamine (n-C14:0) transporter via facilitated diffusion (periplasm), no gene assigned.
- 2-Acyl-sn-glycero-3-phosphoethanolamine (n-C14:1) [periplasm] → 2-Acyl-sn-glycero-3-phosphoethanolamine (n-C14:1) [cytosol]. 2-Acyl-sn-glycero-3-phosphoethanolamine (n-C14:1) transporter via facilitated diffusion (periplasm), no gene assigned.
- 2-Acyl-sn-glycero-3-phosphoethanolamine (n-C16:0) [periplasm] → 2-Acyl-sn-glycero-3-phosphoethanolamine (n-C16:0) [cytosol]. 2-Acyl-sn-glycero-3-phosphoethanolamine (n-C16:0) transporter via facilitated diffusion (periplasm), no gene assigned.
- 2-Acyl-sn-glycero-3-phosphoethanolamine (n-C16:1) [periplasm] → 2-Acyl-sn-glycero-3-phosphoethanolamine (n-C16:1) [cytosol]. 2-Acyl-sn-glycero-3-phosphoethanolamine (n-C16:1) transporter via facilitated diffusion (periplasm), no gene assigned.
- 2-Acyl-sn-glycero-3-phosphoethanolamine (n-C18:0) [periplasm] → 2-Acyl-sn-glycero-3-phosphoethanolamine (n-C18:0) [cytosol]. 2-Acyl-sn-glycero-3-phosphoethanolamine (n-C18:0) transporter via facilitated diffusion (periplasm), no gene assigned.
- 2-Acyl-sn-glycero-3-phosphoethanolamine (n-C18:1) [periplasm] → 2-Acyl-sn-glycero-3-phosphoethanolamine (n-C18:1) [cytosol]. 2-Acyl-sn-glycero-3-phosphoethanolamine (n-C18:1) transporter via facilitated diffusion (periplasm), no gene assigned.
- 2-Acyl-sn-glycero-3-phosphoglycerol (n-C12:0) [periplasm] → 2-Acyl-sn-glycero-3-phosphoglycerol (n-C12:0) [cytosol]. 2-Acyl-sn-glycero-3-phosphoglycerol (n-C12:0) transporter via facilitated diffusion (periplasm), no gene assigned.
- 2-Acyl-sn-glycero-3-phosphoglycerol (n-C14:0) [periplasm] → 2-Acyl-sn-glycero-3-phosphoglycerol (n-C14:0) [cytosol]. 2-Acyl-sn-glycero-3-phosphoglycerol (n-C14:0) transporter via facilitated diffusion (periplasm), no gene assigned.
- 2-Acyl-sn-glycero-3-phosphoglycerol (n-C14:1) [periplasm] → 2-Acyl-sn-glycero-3-phosphoglycerol (n-C14:1) [cytosol]. 2-Acyl-sn-glycero-3-phosphoglycerol (n-C14:1) transporter via facilitated diffusion (periplasm), no gene assigned.
- 2-Acyl-sn-glycero-3-phosphoglycerol (n-C16:0) [periplasm] → 2-Acyl-sn-glycero-3-phosphoglycerol (n-C16:0) [cytosol]. 2-Acyl-sn-glycero-3-phosphoglycerol (n-C16:0) transporter via facilitated diffusion (periplasm), no gene assigned.
- 2-Acyl-sn-glycero-3-phosphoglycerol (n-C16:1) [periplasm] → 2-Acyl-sn-glycero-3-phosphoglycerol (n-C16:1) [cytosol]. 2-Acyl-sn-glycero-3-phosphoglycerol (n-C16:1) transporter via facilitated diffusion (periplasm), no gene assigned.
- 2-Acyl-sn-glycero-3-phosphoglycerol (n-C18:0) [periplasm] → 2-Acyl-sn-glycero-3-phosphoglycerol (n-C18:0) [cytosol]. 2-Acyl-sn-glycero-3-phosphoglycerol (n-C18:0) transporter via facilitated diffusion (periplasm), no gene assigned.
- 2-Acyl-sn-glycero-3-phosphoglycerol (n-C18:1) [periplasm] → 2-Acyl-sn-glycero-3-phosphoglycerol (n-C18:1) [cytosol]. 2-Acyl-sn-glycero-3-phosphoglycerol (n-C18:1) transporter via facilitated diffusion (periplasm), no gene assigned.
- H+ [periplasm] + 2-Dehydro-D-gluconate [periplasm] → H+ [cytosol] + 2-Dehydro-D-gluconate [cytosol]. 2DHGLCNkt tpp, encoded by WP_021297968.1.
- H+ [periplasm] + 3,4-Dihydroxybenzoate [periplasm] ⇌ H+ [cytosol] + 3,4-Dihydroxybenzoate [cytosol]. 3,4DHBZ1t LPAREN pp RPAREN, encoded by WP_021294982.1.
- H+ [periplasm] + 4-Hydroxybenzaldehyde [periplasm] → H+ [cytosol] + 4-Hydroxybenzaldehyde [cytosol]. 4-hydroxybenzoaldehyde transport in via proton symport  (periplasm), no gene assigned.
- H+ [periplasm] + 4-Hydroxyphenylacetate [periplasm] → H+ [cytosol] + 4-Hydroxyphenylacetate [cytosol]. 4 hydroxyphenylacetate transport in via proton symport periplasm, encoded by WP_021296692.1 or WP_021296964.1.
- 4-Aminobutanoate [periplasm] + H+ [periplasm] → 4-Aminobutanoate [cytosol] + H+ [cytosol]. 4-aminobutyrate transport in via proton symport (periplasm), encoded by WP_021295635.1.
- Acetoacetate [periplasm] + H+ [periplasm] ⇌ Acetoacetate [cytosol] + H+ [cytosol]. Acetoacetate transport via proton symport  (periplasm), encoded by WP_031218818.1.
- Phosphoenolpyruvate [cytosol] + N-Acetyl-D-glucosamine [periplasm] → N-Acetyl-D-glucosamine 6-phosphate [cytosol] + Pyruvate [cytosol]. N-Acetyl-D-glucosamine transport via PEP:Pyr PTS  (periplasm), encoded by (WP_021297940.1 and WP_021297941.1 and WP_031219013.1) or (WP_021297940.1 and WP_021297942.1 and WP_031219013.1).
- Adenine [periplasm] + H+ [periplasm] ⇌ Adenine [cytosol] + H+ [cytosol]. Adenine transport via proton symport (reversible) (periplasm), encoded by WP_031219346.1.
- L-Alanine [periplasm] + H+ [periplasm] → L-Alanine [cytosol] + H+ [cytosol]. L-alanine transport in via proton symport (periplasm), encoded by WP_031217779.1 or WP_081654267.1.
- Agmatine [cytosol] + L-Arginine [periplasm] ⇌ L-Arginine [cytosol] + Agmatine [periplasm]. Arginine/agmatine antiport (periplasm), encoded by WP_021295381.1.
- Beta-Alanine [periplasm] + H+ [periplasm] → Beta-Alanine [cytosol] + H+ [cytosol]. Beta-alanine transport in via proton symport (periplasm), encoded by WP_031217779.1 or WP_081654267.1.
- ATP [cytosol] + H2O [cytosol] + Butanesulfonate [periplasm] → ADP [cytosol] + Butanesulfonate [cytosol] + H+ [cytosol] + Phosphate [cytosol]. Butanesulfonate transport via ABC system (periplasm), encoded by (WP_021296682.1 and WP_021297183.1 and WP_081654145.1) or (WP_051189405.1 and WP_051189673.1 and WP_081654020.1).
- Butyrate (n-C4:0) [periplasm] + H+ [periplasm] ⇌ Butyrate (n-C4:0) [cytosol] + H+ [cytosol]. Butyrate transport via proton symport, reversible (periplasm), encoded by WP_031218818.1.
- H+ [periplasm] + Benzoate [periplasm] → H+ [cytosol] + Benzoate [cytosol]. Benzoate transport in via proton symport (periplasm), encoded by WP_021297632.1.
- Catechol [periplasm] ⇌ Catechol [cytosol]. Catechol transport via diffusion   periplasm, no gene assigned.
- CO2 [periplasm] ⇌ CO2 [cytosol]. CO2 transporter via diffusion (periplasm), spontaneous (no gene).
- D-Carnitine [periplasm] + H+ [periplasm] ⇌ D-Carnitine [cytosol] + H+ [cytosol]. D-carnitine outward transport (H+ antiport), encoded by WP_021294884.1.
- L-Carnitine [periplasm] + H+ [periplasm] ⇌ L-Carnitine [cytosol] + H+ [cytosol]. L-carnitine outward transport (H+ antiport), encoded by WP_021294884.1.
- D-Alanine [periplasm] + H+ [periplasm] → D-Alanine [cytosol] + H+ [cytosol]. D-alanine transport in via proton symport (periplasm), encoded by WP_031217779.1 or WP_081654267.1.
- H+ [periplasm] + D Arabinose [cytosol] → H+ [cytosol] + D Arabinose [periplasm]. D-arabinose transport via proton antiport (periplasm), encoded by WP_021298367.1 or WP_031218957.1.
- 2-Dehydro-3-deoxy-D-gluconate [periplasm] + H+ [periplasm] ⇌ 2-Dehydro-3-deoxy-D-gluconate [cytosol] + H+ [cytosol]. 2-dehydro-3-deoxy-D-gluconate transport via proton symport, reversible (periplasm), encoded by WP_021294854.1 or WP_021295111.1.
- H+ [periplasm] + D-Serine [periplasm] → H+ [cytosol] + D-Serine [cytosol]. D-serine transport in via proton symport (periplasm), encoded by WP_031217779.1 or WP_081654267.1.
- ATP [cytosol] + H2O [cytosol] + Ethanesulfonate [periplasm] → ADP [cytosol] + Ethanesulfonate [cytosol] + H+ [cytosol] + Phosphate [cytosol]. Ethanesulfonate transport via ABC system (periplasm), encoded by (WP_021296682.1 and WP_021296685.1 and WP_021297183.1) or (WP_021296682.1 and WP_021297183.1 and WP_081654145.1).
- Ethanol [periplasm] ⇌ Ethanol [cytosol]. Ethanol reversible transport via diffusion (periplasm), spontaneous (no gene).
- ATP [cytosol] + Enterochelin [cytosol] + H2O [cytosol] → ADP [cytosol] + H+ [cytosol] + Phosphate [cytosol] + Enterochelin [periplasm]. Enterochelin transport2 via ABC system periplasm, encoded by WP_021295181.1.
- Enterochelin [cytosol] + H+ [periplasm] → H+ [cytosol] + Enterochelin [periplasm]. Enterochelin transport (secretion), encoded by WP_031218887.1.
- L-Galactonate [periplasm] + H+ [periplasm] → L-Galactonate [cytosol] + H+ [cytosol]. L-galactonate transport via proton symport (periplasm), encoded by WP_021298126.1 or WP_021298208.1.
- D-Galactonate [periplasm] + H+ [periplasm] → D-Galactonate [cytosol] + H+ [cytosol]. D-galactonate transport via proton symport (periplasm), encoded by WP_081653915.1.
- D-Galactarate [periplasm] + H+ [periplasm] ⇌ D-Galactarate [cytosol] + H+ [cytosol]. D-galactarte transport via proton symport, reversible (periplasm), encoded by WP_021296548.1 or WP_021298126.1.
- D-Galactose [periplasm] + H+ [periplasm] → D-Galactose [cytosol] + H+ [cytosol]. D-galactose transport in via proton symport (periplasm), encoded by WP_051189402.1.
- D-Galacturonate [periplasm] + H+ [periplasm] ⇌ D-Galacturonate [cytosol] + H+ [cytosol]. D-galacturonate transport via proton symport, reversible (periplasm), encoded by WP_051189314.1.
- Phosphoenolpyruvate [cytosol] + D-Glucose [periplasm] → D-Glucose 6-phosphate [cytosol] + Pyruvate [cytosol]. D-glucose transport via PEP:Pyr PTS (periplasm), encoded by WP_021297939.1 and WP_021297940.1.
- D-Glucarate [periplasm] + H+ [periplasm] ⇌ D-Glucarate [cytosol] + H+ [cytosol]. D-glucarate transport via proton symport, reversible (periplasm), encoded by WP_021296548.1 or WP_021298126.1.
- D-Glucose [periplasm] + H+ [periplasm] → D-Glucose [cytosol] + H+ [cytosol]. D-glucose transport in via proton symport (periplasm), encoded by WP_051189402.1.
- D-Glucuronate [periplasm] + H+ [periplasm] ⇌ D-Glucuronate [cytosol] + H+ [cytosol]. D-glucuronate transport via proton symport, reversible (periplasm), encoded by WP_021294854.1 or WP_021295111.1 or WP_051189314.1.
- Phosphate [cytosol] + Glycerol 3-phosphate [periplasm] → Glycerol 3-phosphate [cytosol] + Phosphate [periplasm]. Glycerol-3-phosphate : phosphate antiporter (periplasm), encoded by WP_051189314.1.
- (R)-Glycerate [periplasm] + H+ [periplasm] ⇌ (R)-Glycerate [cytosol] + H+ [cytosol]. D-glycerate transport via proton symport, reversible (periplasm), encoded by WP_021296548.1 or WP_021298126.1.
- Glycerol [cytosol] ⇌ Glycerol [periplasm]. Glycerol transport via channel (periplasm), encoded by WP_021297986.1 (can also be spontaneous).
- Glycine [periplasm] + H+ [periplasm] → Glycine [cytosol] + H+ [cytosol]. Glycine transport in via proton symport (periplasm), encoded by WP_031217779.1 or WP_081654267.1.
- Guanine [periplasm] + H+ [periplasm] → Guanine [cytosol] + H+ [cytosol]. Guanine transport in via proton symport (periplasm), no gene assigned.
- H2O [periplasm] ⇌ H2O [cytosol]. H2O transport via diffusion (periplasm), spontaneous (no gene).
- H2 [periplasm] ⇌ H2 [cytosol]. Hydrogen transport diffusion (periplasm), spontaneous (no gene).
- H+ [periplasm] + Hexanoate (n-C6:0) [periplasm] ⇌ H+ [cytosol] + Hexanoate (n-C6:0) [cytosol]. Hexanoate transport via proton symport, reversible (periplasm), encoded by WP_031218818.1.
- ATP [cytosol] + H2O [cytosol] + L-Histidine [periplasm] → ADP [cytosol] + H+ [cytosol] + L-Histidine [cytosol] + Phosphate [cytosol]. L-histidine transport via ABC system (periplasm) (EC 3.6.3.21), no gene assigned.
- H+ [periplasm] + L-Histidine [periplasm] ⇌ H+ [cytosol] + L-Histidine [cytosol]. L-histidine reversible transport via proton symport (periplasm), encoded by WP_081654267.1.
- H+ [periplasm] + Hypoxanthine [periplasm] → H+ [cytosol] + Hypoxanthine [cytosol]. Hypoxanthine transport in via proton symport (periplasm), no gene assigned.
- ATP [cytosol] + H2O [cytosol] + L-Isoleucine [periplasm] → ADP [cytosol] + H+ [cytosol] + L-Isoleucine [cytosol] + Phosphate [cytosol]. L-isoleucine transport via ABC system (periplasm), no gene assigned.
- Myo-Inositol [periplasm] + Sodium [periplasm] → Myo-Inositol [cytosol] + Sodium [cytosol]. Na+/myo-inositol symporter (periplasm), encoded by WP_081654027.1.
- ATP [cytosol] + H2O [cytosol] + Isethionic acid [periplasm] → ADP [cytosol] + H+ [cytosol] + Isethionic acid [cytosol] + Phosphate [cytosol]. Isethionate transport via ABC system (periplasm), encoded by (WP_021296682.1 and WP_021296685.1 and WP_021297183.1) or (WP_021296682.1 and WP_021297183.1 and WP_081654145.1) or (WP_051189405.1 and WP_051189673.1 and WP_081654020.1).
- Lactose [cytosol] + H+ [periplasm] → H+ [cytosol] + Lactose [periplasm]. Lactose transport via proton aniport (periplasm), encoded by WP_021295957.1 or WP_021298367.1 or WP_031217869.1.
- H+ [periplasm] + L-Lysine [periplasm] → H+ [cytosol] + L-Lysine [cytosol]. L-lysine transport in via proton symport (periplasm), encoded by WP_081653918.1.
- Melibiose [cytosol] + H+ [periplasm] → H+ [cytosol] + Melibiose [periplasm]. Melibiose transport in via antiport (periplasm), encoded by WP_021298367.1 or WP_031217869.1.
- Methanol [periplasm] ⇌ Methanol [cytosol]. Methanol reversible transport via diffusion (periplasm), spontaneous (no gene).
- H+ [periplasm] + Mn2+ [periplasm] → H+ [cytosol] + Mn2+ [cytosol]. Manganese (Mn+2) transport in via proton symport (periplasm), encoded by WP_021298073.1.
- ATP [cytosol] + H2O [cytosol] + Methanesulfonate [periplasm] → ADP [cytosol] + H+ [cytosol] + Methanesulfonate [cytosol] + Phosphate [cytosol]. Methanesulfonate transport via ABC system (periplasm), encoded by (WP_021296682.1 and WP_021296685.1 and WP_021297183.1) or (WP_021296682.1 and WP_021297183.1 and WP_081654145.1).
- Nickel [cytosol] + H+ [periplasm] + Potassium [periplasm] → H+ [cytosol] + Potassium [cytosol] + Nickel [periplasm]. Nickel transport out via antiport (periplasm), no gene assigned.
- Formate [cytosol] + Oxalate [periplasm] ⇌ Oxalate [cytosol] + Formate [periplasm]. Oxalate:Formate antiporter (periplasm), no gene assigned.
- ATP [cytosol] + H2O [cytosol] + 1,2-didodecanoyl-sn-glycerol 3-phosphate [cytosol] → ADP [cytosol] + H+ [cytosol] + Phosphate [cytosol] + 1,2-didodecanoyl-sn-glycerol 3-phosphate [periplasm]. Phosphatidate transport via ABC system (n-C12:0, periplasm), encoded by WP_021296481.1 or WP_021297024.1.
- ATP [cytosol] + H2O [cytosol] + 1,2-ditetradecanoyl-sn-glycerol 3-phosphate [cytosol] → ADP [cytosol] + H+ [cytosol] + Phosphate [cytosol] + 1,2-ditetradecanoyl-sn-glycerol 3-phosphate [periplasm]. Phosphatidate transport via ABC system (n-C14:0, periplasm), encoded by WP_021296481.1 or WP_021297024.1.
- ATP [cytosol] + H2O [cytosol] + 1,2-ditetradec-7-enoyl-sn-glycerol 3-phosphate [cytosol] → ADP [cytosol] + H+ [cytosol] + Phosphate [cytosol] + 1,2-ditetradec-7-enoyl-sn-glycerol 3-phosphate [periplasm]. Phosphatidate transport via ABC system (n-C14:1, periplasm), encoded by WP_021296481.1 or WP_021297024.1.
- ATP [cytosol] + H2O [cytosol] + 1,2-dihexadecanoyl-sn-glycerol 3-phosphate [cytosol] → ADP [cytosol] + H+ [cytosol] + Phosphate [cytosol] + 1,2-dihexadecanoyl-sn-glycerol 3-phosphate [periplasm]. Phosphatidate transport via ABC system (n-C16:0, periplasm), encoded by WP_021296481.1 or WP_021297024.1.
- ATP [cytosol] + H2O [cytosol] + 1,2-dihexadec-9-enoyl-sn-glycerol 3-phosphate [cytosol] → ADP [cytosol] + H+ [cytosol] + Phosphate [cytosol] + 1,2-dihexadec-9-enoyl-sn-glycerol 3-phosphate [periplasm]. Phosphatidate transport via ABC system (n-C16:1, periplasm), encoded by WP_021296481.1 or WP_021297024.1.
- ATP [cytosol] + H2O [cytosol] + 1,2-dioctadecanoyl-sn-glycerol 3-phosphate [cytosol] → ADP [cytosol] + H+ [cytosol] + Phosphate [cytosol] + 1,2-dioctadecanoyl-sn-glycerol 3-phosphate [periplasm]. Phosphatidate transport via ABC system (n-C18:0, periplasm), encoded by WP_021296481.1 or WP_021297024.1.
- ATP [cytosol] + H2O [cytosol] + 1,2-dioctadec-11-enoyl-sn-glycerol 3-phosphate [cytosol] → ADP [cytosol] + H+ [cytosol] + Phosphate [cytosol] + 1,2-dioctadec-11-enoyl-sn-glycerol 3-phosphate [periplasm]. Phosphatidate transport via ABC system (n-C18:1, periplasm), encoded by WP_021296481.1 or WP_021297024.1.
- Sodium [periplasm] + Phenylacetic acid [periplasm] ⇌ Sodium [cytosol] + Phenylacetic acid [cytosol]. Phenylacetic acid transport via sodium symport MSF, no gene assigned.
- ATP [cytosol] + H2O [cytosol] + Phosphatidylethanolamine (didodecanoyl, n-C12:0) [cytosol] → ADP [cytosol] + H+ [cytosol] + Phosphate [cytosol] + Phosphatidylethanolamine (didodecanoyl, n-C12:0) [periplasm]. Phosphatidylethanolamine transport via ABC system (n-C12:0, periplasm), encoded by WP_021296481.1 or WP_021297024.1 or WP_031218858.1.
- ATP [cytosol] + H2O [cytosol] + Phosphatidylethanolamine (ditetradecanoyl, n-C14:0) [cytosol] → ADP [cytosol] + H+ [cytosol] + Phosphate [cytosol] + Phosphatidylethanolamine (ditetradecanoyl, n-C14:0) [periplasm]. Phosphatidylethanolamine transport via ABC system (n-C14:0, periplasm), encoded by WP_021296481.1 or WP_021297024.1.
- ATP [cytosol] + H2O [cytosol] + Phosphatidylethanolamine (ditetradec-7-enoyl, n-C14:1) [cytosol] → ADP [cytosol] + H+ [cytosol] + Phosphate [cytosol] + Phosphatidylethanolamine (ditetradec-7-enoyl, n-C14:1) [periplasm]. Phosphatidylethanolamine transport via ABC system (n-C14:1, periplasm), encoded by WP_021296481.1 or WP_021297024.1.
- ATP [cytosol] + H2O [cytosol] + Phosphatidylethanolamine (dihexadecanoyl, n-C16:0) [cytosol] → ADP [cytosol] + H+ [cytosol] + Phosphate [cytosol] + Phosphatidylethanolamine (dihexadecanoyl, n-C16:0) [periplasm]. Phosphatidylethanolamine transport via ABC system (n-C16:0, periplasm), encoded by WP_021296481.1 or WP_021297024.1 or WP_031218858.1.
- ATP [cytosol] + H2O [cytosol] + Phosphatidylethanolamine (dihexadec-9enoyl, n-C16:1) [cytosol] → ADP [cytosol] + H+ [cytosol] + Phosphate [cytosol] + Phosphatidylethanolamine (dihexadec-9enoyl, n-C16:1) [periplasm]. Phosphatidylethanolamine transport via ABC system (n-C16:1, periplasm), encoded by WP_021296481.1 or WP_021297024.1 or WP_031218858.1.
- ATP [cytosol] + H2O [cytosol] + Phosphatidylethanolamine (dioctadecanoyl, n-C18:0) [cytosol] → ADP [cytosol] + H+ [cytosol] + Phosphate [cytosol] + Phosphatidylethanolamine (dioctadecanoyl, n-C18:0) [periplasm]. Phosphatidylethanolamine transport via ABC system (n-C18:0, periplasm), encoded by WP_021296481.1 or WP_021297024.1 or WP_031218858.1.
- ATP [cytosol] + H2O [cytosol] + Phosphatidylethanolamine (dioctadec-11-enoyl, n-C18:1) [cytosol] → ADP [cytosol] + H+ [cytosol] + Phosphate [cytosol] + Phosphatidylethanolamine (dioctadec-11-enoyl, n-C18:1) [periplasm]. Phosphatidylethanolamine transport via ABC system (n-C18:1, periplasm), encoded by WP_021296481.1 or WP_021297024.1 or WP_031218858.1.
- ATP [cytosol] + H2O [cytosol] + Phosphatidylglycerol (didodecanoyl, n-C12:0) [cytosol] → ADP [cytosol] + H+ [cytosol] + Phosphate [cytosol] + Phosphatidylglycerol (didodecanoyl, n-C12:0) [periplasm]. Phosphatidylglycerol transport via ABC system (n-C12:0, periplasm), encoded by WP_021296481.1 or WP_021297024.1.
- ATP [cytosol] + H2O [cytosol] + Phosphatidylglycerol (ditetradecanoyl, n-C14:0) [cytosol] → ADP [cytosol] + H+ [cytosol] + Phosphate [cytosol] + Phosphatidylglycerol (ditetradecanoyl, n-C14:0) [periplasm]. Phosphatidylglycerol transport via ABC system (n-C14:0, periplasm), encoded by WP_021296481.1 or WP_021297024.1.
- ATP [cytosol] + H2O [cytosol] + Phosphatidylglycerol (ditetradec-7-enoyl, n-C14:1) [cytosol] → ADP [cytosol] + H+ [cytosol] + Phosphate [cytosol] + Phosphatidylglycerol (ditetradec-7-enoyl, n-C14:1) [periplasm]. Phosphatidylglycerol transport via ABC system (n-C14:1, periplasm), encoded by WP_021296481.1 or WP_021297024.1.
- ATP [cytosol] + H2O [cytosol] + Phosphatidylglycerol (dihexadecanoyl, n-C16:0) [cytosol] → ADP [cytosol] + H+ [cytosol] + Phosphate [cytosol] + Phosphatidylglycerol (dihexadecanoyl, n-C16:0) [periplasm]. Phosphatidylglycerol transport via ABC system (n-C16:0, periplasm), encoded by WP_021296481.1 or WP_021297024.1.
- ATP [cytosol] + H2O [cytosol] + Phosphatidylglycerol (dihexadec-9-enoyl, n-C16:1) [cytosol] → ADP [cytosol] + H+ [cytosol] + Phosphate [cytosol] + Phosphatidylglycerol (dihexadec-9-enoyl, n-C16:1) [periplasm]. Phosphatidylglycerol transport via ABC system (n-C16:1, periplasm), encoded by WP_021296481.1 or WP_021297024.1.
- ATP [cytosol] + H2O [cytosol] + Phosphatidylglycerol (dioctadecanoyl, n-C18:0) [cytosol] → ADP [cytosol] + H+ [cytosol] + Phosphate [cytosol] + Phosphatidylglycerol (dioctadecanoyl, n-C18:0) [periplasm]. Phosphatidylglycerol transport via ABC system (n-C18:0, periplasm), encoded by WP_021296481.1 or WP_021297024.1.
- ATP [cytosol] + H2O [cytosol] + Phosphatidylglycerol (dioctadec-11-enoyl, n-C18:1) [cytosol] → ADP [cytosol] + H+ [cytosol] + Phosphate [cytosol] + Phosphatidylglycerol (dioctadec-11-enoyl, n-C18:1) [periplasm]. Phosphatidylglycerol transport via ABC system (n-C18:1, periplasm), encoded by WP_021296481.1 or WP_021297024.1.
- ATP [cytosol] + H2O [cytosol] + Phosphatidylglycerophosphate (didodecanoyl, n-C12:0) [cytosol] → ADP [cytosol] + H+ [cytosol] + Phosphate [cytosol] + Phosphatidylglycerophosphate (didodecanoyl, n-C12:0) [periplasm]. Phosphatidylglycerophosphate transport via ABC system (n-C12:0, periplasm), encoded by WP_021296481.1 or WP_021297024.1 or WP_031218858.1.
- ATP [cytosol] + H2O [cytosol] + Phosphatidylglycerophosphate (ditetradecanoyl, n-C14:0) [cytosol] → ADP [cytosol] + H+ [cytosol] + Phosphate [cytosol] + Phosphatidylglycerophosphate (ditetradecanoyl, n-C14:0) [periplasm]. Phosphatidylglycerophosphate transport via ABC system (n-C14:0, periplasm), encoded by WP_021296481.1 or WP_021297024.1.
- ATP [cytosol] + H2O [cytosol] + Phosphatidylglycerophosphate (dihexadecanoyl, n-C16:0) [cytosol] → ADP [cytosol] + H+ [cytosol] + Phosphate [cytosol] + Phosphatidylglycerophosphate (dihexadecanoyl, n-C16:0) [periplasm]. Phosphatidylglycerophosphate transport via ABC system (n-C16:0, periplasm), encoded by WP_021296481.1 or WP_021297024.1 or WP_031218858.1.
- ATP [cytosol] + H2O [cytosol] + Phosphatidylglycerophosphate (dihexadec-9-enoyl, n-C16:1) [cytosol] → ADP [cytosol] + H+ [cytosol] + Phosphate [cytosol] + Phosphatidylglycerophosphate (dihexadec-9-enoyl, n-C16:1) [periplasm]. Phosphatidylglycerophosphate transport via ABC system (n-C16:1, periplasm), encoded by WP_021296481.1 or WP_021297024.1 or WP_031218858.1.
- ATP [cytosol] + H2O [cytosol] + Phosphatidylglycerophosphate (dioctadecanoyl, n-C18:0) [cytosol] → ADP [cytosol] + H+ [cytosol] + Phosphate [cytosol] + Phosphatidylglycerophosphate (dioctadecanoyl, n-C18:0) [periplasm]. Phosphatidylglycerophosphate transport via ABC system (n-C18:0, periplasm), encoded by WP_021296481.1 or WP_021297024.1 or WP_031218858.1.
- ATP [cytosol] + H2O [cytosol] + Phosphatidylglycerophosphate (dioctadec-11-enoyl, n-C18:1) [cytosol] → ADP [cytosol] + H+ [cytosol] + Phosphate [cytosol] + Phosphatidylglycerophosphate (dioctadec-11-enoyl, n-C18:1) [periplasm]. Phosphatidylglycerophosphate transport via ABC system (n-C18:1, periplasm), encoded by WP_021296481.1 or WP_021297024.1 or WP_031218858.1.
- H+ [periplasm] + L-Phenylalanine [periplasm] ⇌ H+ [cytosol] + L-Phenylalanine [cytosol]. L-phenylalanine reversible transport via proton symport (periplasm), encoded by WP_081654267.1.
- Sodium [periplasm] + Propionate (n-C3:0) [periplasm] → Sodium [cytosol] + Propionate (n-C3:0) [cytosol]. Na+/Propionate symporter (periplasm), no gene assigned.
- H+ [periplasm] + L-Proline [periplasm] ⇌ H+ [cytosol] + L-Proline [cytosol]. L-proline reversible transport via proton symport (periplasm), encoded by WP_021294884.1 or WP_081654267.1.
- Sodium [periplasm] + L-Proline [periplasm] → Sodium [cytosol] + L-Proline [cytosol]. Na+/Proline-L symporter (periplasm), no gene assigned.
- H+ [periplasm] + Putrescine [periplasm] → H+ [cytosol] + Putrescine [cytosol]. Putrescine transport in via proton symport, encoded by WP_021296525.1.
- P-methyltoluene [periplasm] ⇌ P-methyltoluene [cytosol]. P XYLtpp, no gene assigned.
- ATP [cytosol] + H2O [cytosol] + D-Ribose [periplasm] → ADP [cytosol] + H+ [cytosol] + Phosphate [cytosol] + D-Ribose [cytosol]. D-ribose transport via ABC system (periplasm) (EC 3.6.3.17), encoded by WP_021297816.1 or (WP_021297063.1 and WP_021297065.1 and WP_021297066.1 and WP_081654132.1) or (WP_021297063.1 and WP_021297065.1 and WP_021297815.1 and WP_081654132.1).
- ATP [cytosol] + H2O [cytosol] + Salmochelin-S4 [cytosol] → ADP [cytosol] + H+ [cytosol] + Phosphate [cytosol] + Salmochelin-S4 [periplasm]. Salmochelin S4 transport via ABC system periplasm, encoded by WP_021295181.1.
- ATP [cytosol] + H2O [cytosol] + Sulfoacetate [periplasm] → ADP [cytosol] + H+ [cytosol] + Phosphate [cytosol] + Sulfoacetate [cytosol]. Sulfoacetate transport via ABC system (periplasm), encoded by WP_021296682.1 and WP_021297183.1 and WP_081654145.1.
- D-tartrate [periplasm] ⇌ D-tartrate [cytosol]. D Tartrate facilitated transport periplasm, no gene assigned.
- ATP [cytosol] + H2O [cytosol] + Taurine [periplasm] → ADP [cytosol] + H+ [cytosol] + Phosphate [cytosol] + Taurine [cytosol]. Taurine transport via ABC system (periplasm) (EC 3.6.3.36), encoded by (WP_021296682.1 and WP_021296685.1 and WP_021297183.1) or (WP_051189405.1 and WP_051189673.1 and WP_081654020.1).
- H+ [periplasm] + Toluene [periplasm] → H+ [cytosol] + Toluene [cytosol]. Toluene transport in via proton symport, no gene assigned.
- H+ [periplasm] + L-Tryptophan [periplasm] ⇌ H+ [cytosol] + L-Tryptophan [cytosol]. L-tryptophan reversible transport via proton symport (periplasm), encoded by WP_081654267.1.
- H+ [periplasm] + L-Tyrosine [periplasm] ⇌ H+ [cytosol] + L-Tyrosine [cytosol]. L-tyrosine reversible transport via proton symport (periplasm), encoded by WP_081654267.1.
- H+ [periplasm] + 4-Hydroxybenzoate [periplasm] ⇌ 4-Hydroxybenzoate [cytosol] + H+ [cytosol]. UHBZ1t LPAREN pp RPAREN, encoded by WP_021294982.1.
- H+ [periplasm] + Uracil [periplasm] → H+ [cytosol] + Uracil [cytosol]. Uracil transport in via proton symport (periplasm), encoded by WP_021297517.1.
- Urea [periplasm] ⇌ Urea [cytosol]. Urea transport via facilitate diffusion (periplasm), encoded by WP_021297986.1.
- ATP [cytosol] + H2O [cytosol] + L-Valine [periplasm] → ADP [cytosol] + H+ [cytosol] + Phosphate [cytosol] + L-Valine [cytosol]. L-valine transport via ABC system (periplasm), no gene assigned.
- ATP [cytosol] + H2O [cytosol] + D-Xylose [periplasm] → ADP [cytosol] + H+ [cytosol] + Phosphate [cytosol] + D-Xylose [cytosol]. D-xylose transport via ABC system (periplasm), encoded by WP_021294708.1 and WP_021294709.1 and WP_051189522.1.
- H+ [periplasm] + D-Xylose [periplasm] → H+ [cytosol] + D-Xylose [cytosol]. D-xylose transport in via proton symport (periplasm), encoded by WP_021296542.1.
- L-Arabinose [periplasm] + H+ [periplasm] ⇌ L-Arabinose [cytosol] + H+ [cytosol]. L-arabinose transport via proton symport (periplasm), no gene assigned.
- L-Arabinose [cytosol] + H+ [periplasm] → H+ [cytosol] + L-Arabinose [periplasm]. L-arabinose transport via proton antiport (periplasm), encoded by WP_021298367.1 or WP_031217869.1.
- ATP [cytosol] + H2O [cytosol] + L-Cysteine [periplasm] → ADP [cytosol] + L-Cysteine [cytosol] + H+ [cytosol] + Phosphate [cytosol]. L-cysteine uptake via ABC system (periplasm) (EC 3.6.3.21), no gene assigned.
- L-Cysteine [cytosol] → L-Cysteine [periplasm]. L-cysteine export via facilitated transport, encoded by WP_021294701.1.
- ATP [cytosol] + Reduced glutathione [cytosol] + H2O [cytosol] → ADP [cytosol] + H+ [cytosol] + Phosphate [cytosol] + Reduced glutathione [periplasm]. Glutathione export via ABC system (cytoplasm to periplasm), encoded by WP_021295182.1.
- ATP [cytosol] + H2O [cytosol] + Reduced glutathione [periplasm] → ADP [cytosol] + Reduced glutathione [cytosol] + H+ [cytosol] + Phosphate [cytosol]. Reduced glutathione via ABC system (periplasm), no gene assigned.
- H+ [cytosol] + Indole [cytosol] → H+ [periplasm] + Indole [periplasm]. Indole transport via proton symport, irreversible (periplasm), encoded by WP_021297210.1 or WP_021298440.1.
- H+ [periplasm] + Indole [periplasm] ⇌ H+ [cytosol] + Indole [cytosol]. Indole transport via proton symport, reversible (periplasm), no gene assigned.
- L-Threonine [cytosol] + H+ [periplasm] → H+ [cytosol] + L-Threonine [periplasm]. L-threonine efflux transport via proton antiport (periplasm), encoded by WP_021298687.1.
- H+ [periplasm] + L-Threonine [periplasm] ⇌ H+ [cytosol] + L-Threonine [cytosol]. L-threonine reversible transport via proton symport (periplasm), no gene assigned.